Organism: Mus musculus
Source: Rat Genome Database disease ontology annotations
Evidence codes: ISO sequence orthology

Genes annotated directly (10):
- Alg8 (ALG8 alpha-1,3-glucosyltransferase): ISO from ClinVar PMID:23806237
- Clcn1 (chloride channel, voltage-sensitive 1): ISO from ClinVar PMID:10430417
- Ehmt1 (euchromatic histone methyltransferase 1): ISO from ClinVar PMID:28492532
- Epo (erythropoietin): ISO PMID:22099204
- Epor (erythropoietin receptor): ISO PMID:22099204
- Irak1 (interleukin-1 receptor-associated kinase 1): ISO from ClinVar PMID:25741868
- Kdm5b (lysine demethylase 5B): ISO from ClinVar
- Mthfr (methylenetetrahydrofolate reductase): ISO from ClinVar PMID:25741868
- Nipbl (NIPBL cohesin loading factor): ISO from ClinVar PMID:15318302
- Oxt (oxytocin): ISO from CTD PMID:2862618

Disease: Fetal Distress
A nonreassuring fetal status (NRFS) indicating that the FETUS is compromised (American College of Obstetricians and Gynecologists 1988). It can be identified by sub-optimal values in FETAL HEART RATE; oxygenation of FETAL BLOOD; and other parameters.
Identifier: DOID:9000892
Synonyms: Nonreassuring Fetal Status
Parent terms: is a Signs and Symptoms
